Glycerol degradation via glycerol kinase pathway in Sebaldella termitidis ATCC 33386

Class: Polyol metabolism. Proteins placed by automatic annotation (unreviewed entries).

Sub-pathway: sn-glycerol 3-phosphate from glycerol
Step 1 of 1: glycerol kinase (EC 2.7.1.30). Genes: glpK (Sterm_2059, D1AJM6)
  glycerol + ATP = sn-glycerol 3-phosphate + ADP + H(+) [RHEA:21644]
